One subsystem of EMBL GEMs Algoriphagus ornithinivorans DSM 15282, a genome-scale metabolic model of Algoriphagus ornithinivorans DSM 15282: 13 reactions and 13 genes.
The model file names no subsystems; reactions are grouped by the subsystem or pathway that their identifiers have in BiGG, VMH, KEGG or MetaCyc, so a group may be only a fragment of its pathway.

reaction | equation | compartment | EC | gene rule | PMID
2-dehydro-3-deoxy-phosphogluconate aldolase | 2-Dehydro-3-deoxy-D-gluconate 6-phosphate → Glyceraldehyde 3-phosphate + Pyruvate | cytosol | 4.1.2.55 | BM073_RS10040 [WP_091653782_1] | -
Transaldolase | Glyceraldehyde 3-phosphate + Sedoheptulose 7-phosphate ⇌ D-Erythrose 4-phosphate + D-Fructose 6-phosphate | cytosol | 2.2.1.2 | fsa [WP_091655655_1] | -
Sedoheptulose 1,7-bisphosphate D-glyceraldehyde-3-phosphate-lyase | Sedoheptulose 1,7-bisphosphate ⇌ Dihydroxyacetone phosphate + D-Erythrose 4-phosphate | cytosol | 4.1.2.13 | fbaA [WP_091655547_1] | -
Transketolase | D-Erythrose 4-phosphate + D-Xylulose 5-phosphate ⇌ D-Fructose 6-phosphate + Glyceraldehyde 3-phosphate | cytosol | 2.2.1.1 | BM073_RS11625 [WP_091654297_1] and BM073_RS11630 [WP_091654299_1] | -
Transketolase | Alpha-D-Ribose 5-phosphate + D-Xylulose 5-phosphate ⇌ Glyceraldehyde 3-phosphate + Sedoheptulose 7-phosphate | cytosol | 2.2.1.1 | BM073_RS11625 [WP_091654297_1] and BM073_RS11630 [WP_091654299_1] | -
Phosphofructokinase (s7p) | ATP + Sedoheptulose 7-phosphate → ADP + H+ + Sedoheptulose 1,7-bisphosphate | cytosol | 2.7.1.11 | BM073_RS00205 [WP_091648622_1] or pfkA [WP_091649843_1] | -
Glucose 6-phosphate dehydrogenase | D-Glucose 6-phosphate + Nicotinamide adenine dinucleotide phosphate ⇌ 6-phospho-D-glucono-1,5-lactone + H+ + Nicotinamide adenine dinucleotide phosphate - reduced | cytosol | 1.1.1.49 | zwf [WP_091653609_1] | -
6-phosphogluconolactonase | 6-phospho-D-glucono-1,5-lactone + H2O → 6-Phospho-D-gluconate + H+ | cytosol | 3.1.1.31 | pgl [WP_091653608_1] or BM073_RS12510 [WP_091654585_1] | -
Phosphogluconate dehydrogenase | 6-Phospho-D-gluconate + Nicotinamide adenine dinucleotide phosphate → CO2 + Nicotinamide adenine dinucleotide phosphate - reduced + D-Ribulose 5-phosphate | cytosol | 1.1.1.44 | gndA [WP_091653611_1] | -
Ribulose 5-phosphate 3-epimerase | D-Ribulose 5-phosphate ⇌ D-Xylulose 5-phosphate | cytosol | 5.1.3.1 | rpe [WP_091654071_1] | -
Ribose-5-phosphate isomerase | Alpha-D-Ribose 5-phosphate ⇌ D-Ribulose 5-phosphate | cytosol | 5.3.1.6 | rpiB [WP_091653568_1] | -
Glucose 6 phosphate isomerase | D-Glucose 6-phosphate ⇌ Beta D glucose 6 phosphate | cytosol | 5.3.1.9 | - | -
Beta-D-Glucose-6-phosphate NADP+ 1-oxoreductase | Nicotinamide adenine dinucleotide phosphate + Beta D glucose 6 phosphate → 6-phospho-D-glucono-1,5-lactone + H+ + Nicotinamide adenine dinucleotide phosphate - reduced | cytosol | 1.1.1.49 | zwf [WP_091653609_1] | -

Genes: BM073_RS10040, fbaA, zwf, gndA, BM073_RS00205, pfkA, pgl, BM073_RS12510, rpe, rpiB, fsa, BM073_RS11625, BM073_RS11630

Subsystem: Pentose phosphate pathway